One subsystem of Path2Models BMID000000141466, a genome-scale metabolic model of Pediculus humanus subsp. corporis: 14 reactions and 4 genes.
The model assigns no subsystems; reactions are grouped by the KEGG pathway of their KEGG reaction, so a group may be only a fragment of its pathway. Arrows are two-way because the pipeline did not curate directions.

1. galactoside 2-alpha-L-fucosyltransferase / xyloglucan alpha-(1,2)-fucosyltransferase (FUT1) (FT1), EC 2.4.1.69
   GDP-beta-L-fucose(2-) + MNXM7895 ⇌ GDP(2-) + MNXM9259  (intracellular)
   Genes: Phum_PHUM354220

2. R06086_c, EC 2.4.1.69
   GDP-beta-L-fucose(2-) + MNXM9259 ⇌ GDP(2-) + MNXM9286  (intracellular)
   Genes: Phum_PHUM354220

3. MNXR60016_i, EC 2.4.1.69
   GDP-beta-L-fucose(2-) + MNXM9261 ⇌ GDP(2-) + MNXM9286  (intracellular)
   Genes: Phum_PHUM354220

4. MNXR60015_i, EC 2.4.1.69
   GDP-beta-L-fucose(2-) + MNXM7895 ⇌ GDP(2-) + MNXM9261  (intracellular)
   Genes: Phum_PHUM354220

5. R06041_c, EC 2.4.1.69
   GDP-beta-L-fucose(2-) + MNXM9319 ⇌ GDP(2-) + MNXM9284  (intracellular)
   Genes: Phum_PHUM354220

6. galactoside 2-alpha-L-fucosyltransferase / xyloglucan alpha-(1,2)-fucosyltransferase (FUT1) (FT1), EC 2.4.1.69
   beta-D-galactosyl-(1->4)-N-acetyl-beta-D-glucosaminyl-(1->3)-beta-D-galactosyl-(1->4)-beta-D-glucosyl-(1<->1)-ceramide + GDP-beta-L-fucose(2-) ⇌ GDP(2-) + MNXM6482  (intracellular)
   Genes: Phum_PHUM354220

7. galactoside 2-alpha-L-fucosyltransferase / xyloglucan alpha-(1,2)-fucosyltransferase (FUT1) (FT1), EC 2.4.1.-
   GDP-beta-L-fucose(2-) + MNXM9299 ⇌ GDP(2-) + MNXM9318  (intracellular)
   Genes: Phum_PHUM354220

8. galactoside 2-alpha-L-fucosyltransferase / xyloglucan alpha-(1,2)-fucosyltransferase (FUT1) (FT1), EC 2.4.1.69
   GDP-beta-L-fucose(2-) + MNXM4137 ⇌ GDP(2-) + MNXM6480  (intracellular)
   Genes: Phum_PHUM354220

9. R06031_c, EC 2.4.1.69
   GDP-beta-L-fucose(2-) + MNXM9276 ⇌ GDP(2-) + MNXM9334  (intracellular)
   Genes: Phum_PHUM354220

10. R04646, EC 2.4.1.69
   H(+) + beta-D-galactosyl-(1->4)-N-acetyl-beta-D-glucosaminyl-(1->3)-beta-D-galactosyl-(1->4)-beta-D-glucosyl-(1<->1)-ceramide + GDP-beta-L-fucose(2-) ⇌ H(+) + GDP(2-) + alpha-L-fucosyl-(1->2)-beta-D-galactosyl-(1->3)-N-acetyl-beta-D-glucosaminyl-(1->3)-beta-D-galactosyl-(1->4)-beta-D-glucosyl-(1<->1)-ceramide  (intracellular)
   Genes: Phum_PHUM354220

11. Galactoside_alpha_1_2_L_fucosyltransferase, EC 2.4.1.69
   GDP-beta-L-fucose(2-) + MNXM9309 ⇌ GDP(2-) + Gal-alpha1->3(Fuc-alpha1->2)Gal-beta1->3GlcNAc-beta1->3LacCer  (intracellular)
   Genes: Phum_PHUM354220

12. MNXR59983_i, EC 2.4.1.149
   UDP + MNXM9255 ⇌ MNXM4137 + UDP-N-acetyl-alpha-D-glucosamine(2-)  (intracellular)
   Genes: Phum_PHUM276570 or Phum_PHUM286840

13. UDP-N-acetyl-D-glucosamine:beta-D-galactosyl-1,4-N-acetyl-beta-D-glucosaminyl-1,3-beta-D-galactosyl-1,4-beta-D-glucosylceramide beta-1,3-acetylglucosaminyltransferase, EC 2.4.1.149, 2.4.1.163
   H(+) + UDP + N-acetyl-beta-D-glucosaminyl-(1->3)-beta-D-galactosyl-(1->4)-N-acetyl-beta-D-glucosaminyl-(1->3)-beta-D-galactosyl-(1->4)-beta-D-glucosyl-(1<->1)-ceramide ⇌ beta-D-galactosyl-(1->4)-N-acetyl-beta-D-glucosaminyl-(1->3)-beta-D-galactosyl-(1->4)-beta-D-glucosyl-(1<->1)-ceramide + UDP-N-acetyl-alpha-D-glucosamine(2-)  (intracellular)
   Genes: Phum_PHUM276570 or Phum_PHUM286840

14. UDPgalactose:N-acetyl-D-glucosaminyl-1,3-D-galactosyl-1,4-D-glucosylceramide beta-D-galactosyltransferase, EC 2.4.1.-, 2.4.1.86
   H(+) + beta-D-galactosyl-(1->4)-N-acetyl-beta-D-glucosaminyl-(1->3)-beta-D-galactosyl-(1->4)-beta-D-glucosyl-(1<->1)-ceramide + UDP ⇌ N-acetyl-beta-D-glucosaminyl-(1->3)-beta-D-galactosyl-(1->4)-beta-D-glucosyl-(1<->1)-ceramide + UDP-alpha-D-galactose  (intracellular)
   Genes: Phum_PHUM029810

Genes: Phum_PHUM354220, Phum_PHUM276570, Phum_PHUM286840, Phum_PHUM029810

Subsystem: Glycosphingolipid biosynthesis - lacto and neolacto series